7,8-dihydroneopterin triphosphate biosynthesis in Rivihabitans pingtungensis

Class: Cofactor biosynthesis. Proteins placed by automatic annotation (unreviewed entries).

Sub-pathway: 7,8-dihydroneopterin triphosphate from GTP
Step 1 of 1: GTP cyclohydrolase I (EC 3.5.4.16). Genes: folE2 (DFR34_11949, A0A318KKA8), folE2 (DFR34_10795, A0A318KUF7)
  GTP + H2O = 7,8-dihydroneopterin 3'-triphosphate + formate + H(+) [RHEA:17473]
